# Cytoskeleton organisation > actin and tubulin folding > Prefoldin co-chaperone complex

Organism: Amborella trichopoda
Source: MapMan bin assignment (PLAZA 5.0)

Cytoskeleton organisation > actin and tubulin folding > Prefoldin co-chaperone complex > component PFD1 (1):
- ATR0580G035

Cytoskeleton organisation > actin and tubulin folding > Prefoldin co-chaperone complex > component PFD2 (1):
- ATR0083G069

Cytoskeleton organisation > actin and tubulin folding > Prefoldin co-chaperone complex > component PFD3 (1):
ATR0693G272

Cytoskeleton organisation > actin and tubulin folding > Prefoldin co-chaperone complex > component PFD4 (1):
ATR0665G433

Cytoskeleton organisation > actin and tubulin folding > Prefoldin co-chaperone complex > component PFD5 (1):
ATR0618G284

Cytoskeleton organisation > actin and tubulin folding > Prefoldin co-chaperone complex > component PFD6 (1):
- ATR0743G157

Identifier: 20.3.2
Parent bin: Cytoskeleton organisation > actin and tubulin folding
Child terms with annotated genes: Cytoskeleton organisation > actin and tubulin folding > Prefoldin co-chaperone complex > component PFD1 (1); Cytoskeleton organisation > actin and tubulin folding > Prefoldin co-chaperone complex > component PFD2 (1); Cytoskeleton organisation > actin and tubulin folding > Prefoldin co-chaperone complex > component PFD3 (1); Cytoskeleton organisation > actin and tubulin folding > Prefoldin co-chaperone complex > component PFD4 (1); Cytoskeleton organisation > actin and tubulin folding > Prefoldin co-chaperone complex > component PFD5 (1); Cytoskeleton organisation > actin and tubulin folding > Prefoldin co-chaperone complex > component PFD6 (1)
